A KEGG organism pathway
Organism: Metabacillus endolithicus (Prokaryotes > Bacteria > Bacilli > Metabacillus)
Projected from a reference pathway through KEGG orthologs, so not all of it need apply to this organism.

[Reactions]
  L-Glutamate => L-Glutamine. ATP + L-Glutamate + Ammonia <=> ADP + Orthophosphate + L-Glutamine (R00253, EC 6.3.1.2). Catalysed by glutamine synthetase: glnA (MVE64_24095), glnA (MVE64_24365).
  L-Glutamine => Ammonia + L-Glutamate. L-Glutamine + H2O <=> L-Glutamate + Ammonia (R00256, EC 3.5.1.2). Catalysed by phosphoribosylformylglycinamidine synthase subunit PurQ / glutaminase: purQ (MVE64_15120).
  2-Oxoglutaramate => 2-Oxoglutarate. 2-Oxoglutaramate + H2O <=> 2-Oxoglutarate + Ammonia (R00269, EC 3.5.1.3). Catalysed by omega-amidase: MVE64_21800.
  L-Glutamine => D-Glucosamine 6-phosphate. L-Glutamine + D-Fructose 6-phosphate <=> L-Glutamate + D-Glucosamine 6-phosphate (R00768, EC 2.6.1.16). Catalysed by glutamine---fructose-6-phosphate transaminase (isomerizing): glmS (MVE64_14510).
  L-Glutamine => 5-Phosphoribosylamine. 5-Phosphoribosylamine + Diphosphate + L-Glutamate <=> L-Glutamine + 5-Phospho-alpha-D-ribose 1-diphosphate + H2O (R01072, EC 2.4.2.14). Catalysed by amidophosphoribosyltransferase: purF (MVE64_15130).
  (S)-1-Pyrroline-5-carboxylate <=> L-Glutamate. (S)-1-Pyrroline-5-carboxylate + NAD+ + 2 H2O <=> L-Glutamate + NADH + H+ (R00707, EC 1.2.1.88). Catalysed by 1-pyrroline-5-carboxylate dehydrogenase: pruA (MVE64_15195), pruA (MVE64_20920).
  (S)-1-Pyrroline-5-carboxylate <=> L-Glutamate. (S)-1-Pyrroline-5-carboxylate + NADP+ + 2 H2O <=> L-Glutamate + NADPH + H+ (R00708, EC 1.2.1.88). Catalysed by 1-pyrroline-5-carboxylate dehydrogenase: pruA.
  2-Oxosuccinamate => Oxaloacetate. 2-Oxosuccinamate + H2O <=> Oxaloacetate + Ammonia (R00348, EC 3.5.1.3). Catalysed by omega-amidase: MVE64_21800.
  L-Aspartate => Oxaloacetate. L-Aspartate + H2O + Oxygen <=> Oxaloacetate + Ammonia + Hydrogen peroxide (R00357, EC 1.4.3.16). Catalysed by L-aspartate oxidase: nadB (MVE64_06330).
  L-Aspartate => L-Asparagine. ATP + L-Aspartate + Ammonia <=> AMP + Diphosphate + L-Asparagine (R00483, EC 6.3.1.1). Catalysed by aspartate--ammonia ligase: asnA (MVE64_15560), MVE64_21205.
  L-Asparagine => L-Aspartate. L-Asparagine + H2O <=> L-Aspartate + Ammonia (R00485, EC 3.5.1.1). Catalysed by L-asparaginase: MVE64_00135.
  L-Aspartate => Fumarate. L-Aspartate <=> Fumarate + Ammonia (R00490, EC 4.3.1.1). Catalysed by aspartate ammonia-lyase: aspA (MVE64_00125).
  L-Aspartate <=> D-Aspartate (R00491, EC 5.1.1.13). Catalysed by aspartate racemase: MVE64_01645.
  L-Aspartate <=> L-Asparagine. ATP + L-Aspartate + L-Glutamine + H2O <=> AMP + Diphosphate + L-Asparagine + L-Glutamate (R00578, EC 6.3.5.4). Catalysed by asparagine synthase (glutamine-hydrolysing): MVE64_05240, MVE64_10690, asnB (MVE64_17765).
  L-Aspartate => N6-(1,2-Dicarboxyethyl)-AMP. GTP + IMP + L-Aspartate <=> GDP + Orthophosphate + N6-(1,2-Dicarboxyethyl)-AMP (R01135, EC 6.3.4.4). Catalysed by adenylosuccinate synthase: MVE64_13360.
  N6-(1,2-Dicarboxyethyl)-AMP => Fumarate. N6-(1,2-Dicarboxyethyl)-AMP <=> Fumarate + AMP (R01083, EC 4.3.2.2). Catalysed by adenylosuccinate lyase: purB (MVE64_15105).
  N-(L-Arginino)succinate => Fumarate. N-(L-Arginino)succinate <=> Fumarate + L-Arginine (R01086, EC 4.3.2.1). Catalysed by argininosuccinate lyase: argH (MVE64_07105).

This pathway is Alanine, aspartate and glutamate metabolism - Metabacillus endolithicus.
KEGG pathway menl00250
Class: Metabolism > Amino acid metabolism
